# Carbohydrate metabolism > oxidative pentose phosphate pathway > oxidative phase > 6-phosphogluconolactonase

Organism: Amborella trichopoda
Source: MapMan bin assignment (PLAZA 5.0)

Genes assigned to this bin (3):
- ATR0620G022
- ATR0684G139
- ATR0827G007

Identifier: 3.9.1.2
Parent bin: Carbohydrate metabolism > oxidative pentose phosphate pathway > oxidative phase
